# Sulfur metabolism - Fervidibacter sacchari
KEGG pathway fsh00920
Organism: Fervidibacter sacchari (Prokaryotes > Bacteria > Bacteria incertae sedis > Fervidibacter)
Derived from the reference map by orthology, which does not show that the pathway is active here.
Class: Metabolism > Energy metabolism

Sulfur is an essential element for life and the metabolism of organic sulfur compounds plays an important role in the global sulfur cycle. Sulfur occurs in various oxidation states ranging from +6 in sulfate to -2 in sulfide (H2S). Sulfate reduction can occur in both an energy consuming assimilatory pathway and an energy producing dissimilatory pathway. The assimilatory pathway, which is found in a wide range of organisms, produces reduced sulfur compounds for the biosynthesis of S-containing amino acids and does not lead to direct excretion of sulfide. In the dissimilatory pathway, which is restricted to obligatory anaerobic bacterial and archaeal lineages, sulfate (or sulfur) is the terminal electron acceptor of the respiratory chain producing large quantities of inorganic sulfide. Both pathways start from the activation of sulfate by reaction with ATP to form adenylyl sulfate (APS). In the assimilatory pathway APS is converted to 3'-phosphoadenylyl sulfate (PAPS) and then reduced to sulfite, and sulfite is further reduced to sulfide by the assimilatory sulfite reductase. In the dissimilatory pathway APS is directly reduced to sulfite, and sulfite is further reduced to sulfide by the dissimilatory sulfite reductase. The capacity for oxidation of sulfur is quite widespread among bacteria and archaea, comprising phototrophs and chemolithoautotrophs. The SOX (sulfur-oxidation) system is a well-known sulfur oxidation pathway and is found in both photosynthetic and non-photosynthetic sulfur-oxidizing bacteria. Green sulfur bacteria and purple sulfur bacteria carry out anoxygenic photosynthesis with reduced sulfur compounds such as sulfide and elemental sulfur, as well as thiosulfate (in some species with the SOX system), as the electron donor for photoautotrophic growth. In some chemolithoautotrophic sulfur oxidizers (such as Thiobacillus denitrificans), it has been suggested that dissimilatory sulfur reduction enzymes operate in the reverse direction, forming a sulfur oxidation pathway from sulfite to APS and then to sulfate.

Cysteine biosynthesis, serine => cysteine (module M00021, complete in this genome):
(1) L-Serine => O-Acetyl-L-serine. L-Serine + Acetyl-CoA <=> O-Acetyl-L-serine + CoA (R00586, EC 2.3.1.30). Catalysed by serine O-acetyltransferase: cysE (Q2T83_11715).
(2) O-Acetyl-L-serine + Hydrogen sulfide => L-Cysteine. O-Acetyl-L-serine + Hydrogen sulfide <=> L-Cysteine + Acetate (R00897, EC 2.5.1.47). Catalysed by cysteine synthase: cysK (Q2T83_11415).

Assimilatory sulfate reduction, sulfate => H2S (module M00176, partly present):
(1) Sulfate <=> Adenylyl sulfate. ATP + Sulfate <=> Diphosphate + Adenylyl sulfate (R00529, EC 2.7.7.4). Catalysed by sulfate adenylyltransferase: sat (Q2T83_02380).
(2) Adenylyl sulfate => 3'-Phosphoadenylyl sulfate. ATP + Adenylyl sulfate <=> ADP + 3'-Phosphoadenylyl sulfate (R00509, EC 2.7.1.25). Catalysed by adenylylsulfate kinase: cysC (Q2T83_04750).
(3) 3'-Phosphoadenylyl sulfate => Sulfite. Thioredoxin + 3'-Phosphoadenylyl sulfate <=> Thioredoxin disulfide + Sulfite + Adenosine 3',5'-bisphosphate (R02021, EC 1.8.4.8). Catalysed by phosphoadenosine phosphosulfate reductase: Q2T83_04740.
(4) Sulfite <=> Hydrogen sulfide. Reaction R00858 or R00859. No gene is listed for this step.

Further reactions:
* 3'-Phosphoadenylyl sulfate => Adenylyl sulfate. 3'-Phosphoadenylyl sulfate + H2O <=> Adenylyl sulfate + Orthophosphate (R00508, EC 3.1.3.7). Catalysed by bifunctional oligoribonuclease and PAP phosphatase NrnA: Q2T83_12310.
* Hydrogen sulfide => Polysulfide. n Hydrogen sulfide + n Quinone <=> Polysulfide + n Hydroquinone (R10152, EC 1.8.5.4). Catalysed by sulfide:quinone oxidoreductase: Q2T83_09540, Q2T83_15025.
* Thiosulfate => Sulfite. Thiosulfate + Cyanide ion <=> Sulfite + Thiocyanate (R01931, EC 2.8.1.1). Catalysed by thiosulfate/3-mercaptopyruvate sulfurtransferase: Q2T83_04590, Q2T83_05515.
* Thiosulfate <=> Hydrogen sulfide + Sulfite. Thiosulfate + Menaquinol <=> Sulfite + Hydrogen sulfide + Menaquinone (R10149, EC 1.8.5.5). Catalysed by thiosulfate reductase / polysulfide reductase chain A: Q2T83_17815.

Modules complete in this genome:
* Cysteine biosynthesis, serine => cysteine (M00021)
